Pathway: Vancomycin resistance - Mesorhizobium mediterraneum
KEGG pathway mmei01502
Organism: Mesorhizobium mediterraneum (Prokaryotes > Bacteria > Alphaproteobacteria > Mesorhizobium)
Genes are placed on KEGG's reference pathway by orthology. The organism may not use every step.
Class: Human Diseases > Drug resistance: antimicrobial

Vancomycin (VCM) is a glycopeptide antibiotic agent that inhibits the synthesis of peptidolgycan in the production of bacterial cell walls. It is active in most Gram-positive bacteria and acts by binding to the D-Ala-D-Ala C-terminus of pentapeptide, thus blocking the addition of subunits to the peptidoglycan backbone. The resistance to VCM was first described among enterococci in the late 1980s in Europe. Subsequently, vancomycin-resistant enteococci (VRE) have been observed in many countries. The genes encoding resistance are carried on plasmids that can tranfer themselves from cell to cell and on tranponsons that can jump from plamids to the chromosome. Up to now, at least six resistance operon types are characterized, namely VanA, VanB, VanC, VanD, VanE and VanG. The VanA and VanB operons are detected on plasmids or in the chromosome, whereas the rest are found in the chromosome. In addition, Streptomyces, which is non-pathogenic, non-glycopeptide-producing actinomycete, also shows high-level resistance to VCM. In Streptomyces, novel genes (vanK and vanJ) are characterized with no counterparts found in the resistance clusters of pathogenic bacteria. The expression of vancomycin resistance pathway is induced by the VanS-VanR two component system, and D-Ala-D-Lac or D-Ala-D-Ser dipsipeptides are formed in place of D-Ala-D-Ala dipeptide. Thus, VCM cannot bind to pentadepsipeptide[D-Lac] or pentadepsipeptide[D-Ser]. The D-Ala-D-Lac variation shows high levels of resistance to VCM, especially in VanA type, wheras the D-Ala-D-Ser variation shows low levels of resistance. The modified pepidoglycan can interact with cross-linking enzymes (PBPs), thus cell wall is successfully formed.

## Genes
- LRP31_16715: M15 family metallopeptidase [K08641; EC 3.4.13.22]
- LRP31_02310: D-alanine--D-alanine ligase [K01921; EC 6.3.2.4]
- LRP31_17115: D-alanine--D-alanine ligase [K01921; EC 6.3.2.4]
- alr (LRP31_05765): alanine racemase [K01775; EC 5.1.1.1]
- LRP31_12575: UDP-N-acetylmuramoyl-tripeptide--D-alanyl-D-alanine ligase [K01929; EC 6.3.2.10]
- LRP31_17080: UDP-N-acetylmuramoylalanyl-D-glutamyl-2,6-diaminopimelate--D-alanyl-D-alanine ligase [K01929; EC 6.3.2.10]
- LRP31_31830: UDP-N-acetylmuramoyl-tripeptide--D-alanyl-D-alanine ligase [K01929; EC 6.3.2.10]
- mraY (LRP31_17085): phospho-N-acetylmuramoyl-pentapeptide-transferase [K01000; EC 2.7.8.13]
- murG (LRP31_17100): undecaprenyldiphospho-muramoylpentapeptide beta-N-acetylglucosaminyltransferase [K02563; EC 2.4.1.227]
